A KEGG organism pathway
Organism: Mycobacterium spongiae (Prokaryotes > Bacteria > Actinomycetota > Mycobacterium)
Projected from a reference pathway through KEGG orthologs, so not all of it need apply to this organism.

Reaction sequence 1:
Step 1: L-Glutamate => 4-Aminobutanoate. L-Glutamate <=> 4-Aminobutanoate + CO2 (R00261, EC 4.1.1.15). Catalysed by glutamate decarboxylase: F6B93_04755.
Step 2: 4-Aminobutanoate <=> Succinate semialdehyde. 4-Aminobutanoate + 2-Oxoglutarate <=> Succinate semialdehyde + L-Glutamate (R01648, EC 2.6.1.19). Catalysed by 4-aminobutyrate aminotransferase / (S)-3-amino-2-methylpropionate transaminase / 5-aminovalerate transaminase: gabT (F6B93_08760).
Step 3: Succinate semialdehyde => Succinate. Succinate semialdehyde + NAD+ + H2O <=> Succinate + NADH + H+ (R00713, EC 1.2.1.16). Catalysed by succinate-semialdehyde dehydrogenase / glutarate-semialdehyde dehydrogenase: F6B93_01865, F6B93_10710. Alternatively: Succinate semialdehyde + NADP+ + H2O <=> Succinate + NADPH + H+ (R00714, EC 1.2.1.16, 1.2.1.79). Catalysed by succinate-semialdehyde dehydrogenase / glutarate-semialdehyde dehydrogenase: F6B93_01865, F6B93_10710.

Further reactions:
* L-Glutamate <=> Ammonia + 2-Oxoglutarate. L-Glutamate + NAD+ + H2O <=> 2-Oxoglutarate + Ammonia + NADH + H+ (R00243, EC 1.4.1.2). Catalysed by glutamate dehydrogenase: F6B93_15655.
* L-Glutamate <=> Ammonia + 2-Oxoglutarate. L-Glutamate + NADP+ + H2O <=> 2-Oxoglutarate + Ammonia + NADPH + H+ (R00248, EC 1.4.1.13). Catalysed by glutamate synthase (NADPH) large chain: gltB (F6B93_22180); glutamate synthase (NADPH) small chain: gltD (F6B93_22175).
* L-Glutamine + 2-Oxoglutarate => L-Glutamate. 2 L-Glutamate + NADP+ <=> L-Glutamine + 2-Oxoglutarate + NADPH + H+ (R00114, EC 1.4.1.13). Catalysed by glutamate synthase (NADPH) large chain: gltB; glutamate synthase (NADPH) small chain: gltD.
* L-Glutamate => L-Glutamine. ATP + L-Glutamate + Ammonia <=> ADP + Orthophosphate + L-Glutamine (R00253, EC 6.3.1.2). Catalysed by glutamine synthetase: F6B93_07470, F6B93_11450, glnA (F6B93_13745), glnA (F6B93_13765).
* L-Glutamine => Ammonia + L-Glutamate. L-Glutamine + H2O <=> L-Glutamate + Ammonia (R00256, EC 3.5.1.2, 6.3.5.5). Catalysed by glutaminase: glsA (F6B93_06325); carbamoyl-phosphate synthase large subunit: carB (F6B93_09030); carbamoyl-phosphate synthase small subunit: carA (F6B93_09025); phosphoribosylformylglycinamidine synthase subunit PurQ / glutaminase: purQ (F6B93_19745).
* L-Glutamine => Carbamoyl phosphate. 2 ATP + L-Glutamine + HCO3- + H2O <=> 2 ADP + Orthophosphate + L-Glutamate + Carbamoyl phosphate (R00575, EC 6.3.5.5). Catalysed by carbamoyl-phosphate synthase large subunit: carB; carbamoyl-phosphate synthase small subunit: carA.
* L-Glutamine => D-Glucosamine 6-phosphate. L-Glutamine + D-Fructose 6-phosphate <=> L-Glutamate + D-Glucosamine 6-phosphate (R00768, EC 2.6.1.16). Catalysed by glutamine---fructose-6-phosphate transaminase (isomerizing): glmS (F6B93_04740).
* L-Glutamine => 5-Phosphoribosylamine. 5-Phosphoribosylamine + Diphosphate + L-Glutamate <=> L-Glutamine + 5-Phospho-alpha-D-ribose 1-diphosphate + H2O (R01072, EC 2.4.2.14). Catalysed by amidophosphoribosyltransferase: F6B93_19590.
* (S)-1-Pyrroline-5-carboxylate <=> L-Glutamate. (S)-1-Pyrroline-5-carboxylate + NAD+ + 2 H2O <=> L-Glutamate + NADH + H+ (R00707, EC 1.2.1.88). Catalysed by 1-pyrroline-5-carboxylate dehydrogenase: pruA (F6B93_17020).
* (S)-1-Pyrroline-5-carboxylate <=> L-Glutamate. (S)-1-Pyrroline-5-carboxylate + NADP+ + 2 H2O <=> L-Glutamate + NADPH + H+ (R00708, EC 1.2.1.88). Catalysed by 1-pyrroline-5-carboxylate dehydrogenase: pruA.
* L-Alanine <=> Pyruvate. L-Alanine + 2-Oxoglutarate <=> Pyruvate + L-Glutamate (R00258, EC 2.6.1.2). Catalysed by alanine-synthesizing transaminase: F6B93_02380.
* Pyruvate => L-Alanine. L-Alanine + NAD+ + H2O <=> Pyruvate + Ammonia + NADH + H+ (R00396, EC 1.4.1.1). Catalysed by alanine dehydrogenase: ald (F6B93_07815).
* L-Aspartate => Oxaloacetate. L-Aspartate + H2O + Oxygen <=> Oxaloacetate + Ammonia + Hydrogen peroxide (R00357, EC 1.4.3.16). Catalysed by L-aspartate oxidase: F6B93_09985.
* L-Asparagine => L-Aspartate. L-Asparagine + H2O <=> L-Aspartate + Ammonia (R00485, EC 3.5.1.1). Catalysed by L-asparaginase: F6B93_09785.
* L-Aspartate <=> L-Asparagine. ATP + L-Aspartate + L-Glutamine + H2O <=> AMP + Diphosphate + L-Asparagine + L-Glutamate (R00578, EC 6.3.5.4). Catalysed by asparagine synthase (glutamine-hydrolysing): asnB (F6B93_13645).
* L-Aspartate => N6-(1,2-Dicarboxyethyl)-AMP. GTP + IMP + L-Aspartate <=> GDP + Orthophosphate + N6-(1,2-Dicarboxyethyl)-AMP (R01135, EC 6.3.4.4). Catalysed by adenylosuccinate synthase: F6B93_02665.
* N6-(1,2-Dicarboxyethyl)-AMP => Fumarate. N6-(1,2-Dicarboxyethyl)-AMP <=> Fumarate + AMP (R01083, EC 4.3.2.2). Catalysed by adenylosuccinate lyase: F6B93_19850.
* L-Aspartate => N-Carbamoyl-L-aspartate. Carbamoyl phosphate + L-Aspartate <=> Orthophosphate + N-Carbamoyl-L-aspartate (R01397, EC 2.1.3.2). Catalysed by aspartate carbamoyltransferase catalytic subunit: F6B93_09010.
* L-Aspartate => N-(L-Arginino)succinate. ATP + L-Citrulline + L-Aspartate <=> AMP + Diphosphate + N-(L-Arginino)succinate (R01954, EC 6.3.4.5). Catalysed by argininosuccinate synthase: F6B93_10325.
* N-(L-Arginino)succinate => Fumarate. N-(L-Arginino)succinate <=> Fumarate + L-Arginine (R01086, EC 4.3.2.1). Catalysed by argininosuccinate lyase: argH (F6B93_10330).

Compounds on the reference map, across all species:
Ammonia; Pyruvate; L-Glutamate; 2-Oxoglutarate; Oxaloacetate; L-Alanine; Succinate; L-Aspartate; L-Glutamine; Fumarate; L-Asparagine; Citrate; Carbamoyl phosphate; Succinate semialdehyde; 4-Aminobutanoate; D-Glucosamine 6-phosphate; D-Aspartate; N-Carbamoyl-L-aspartate; 2-Oxoglutaramate; N-Acetyl-L-aspartate; 2-Oxosuccinamate; 5-Phosphoribosylamine; N-(L-Arginino)succinate; N6-(1,2-Dicarboxyethyl)-AMP; (S)-1-Pyrroline-5-carboxylate; N-Acetylaspartylglutamate; beta-Citryl-L-glutamate; N-Acetylaspartylglutamylglutamate

Name of this pathway: Alanine, aspartate and glutamate metabolism - Mycobacterium spongiae
KEGG pathway mspg00250
Class: Metabolism > Amino acid metabolism

Modules complete in this genome:
* GABA (gamma-Aminobutyrate) shunt (M00027)

Related pathways:
* Glycolysis / Gluconeogenesis; Citrate cycle (TCA cycle); Arginine biosynthesis; Purine metabolism; Pyrimidine metabolism; Glycine, serine and threonine metabolism; Monobactam biosynthesis; Lysine biosynthesis; Arginine and proline metabolism; Histidine metabolism; beta-Alanine metabolism; Cyanoamino acid metabolism; D-Amino acid metabolism; Glutathione metabolism; Amino sugar and nucleotide sugar metabolism; Pyruvate metabolism; Glyoxylate and dicarboxylate metabolism; Butanoate metabolism; C5-Branched dibasic acid metabolism; Nicotinate and nicotinamide metabolism; Pantothenate and CoA biosynthesis; Porphyrin metabolism; Nitrogen metabolism
